EMBL GEMs Cellulomonas cellasea DSM 20118: Exchange and demand reactions
Organism: Cellulomonas cellasea DSM 20118
166 reactions.

Boundary reactions, extracellular space, both ways: D-Glucose; H2O; 2-Dehydro-D-gluconate; H+; 2-Phosphoglycolate; L-Leucine; 3'-cmp; 3 Hydroxyphenylacetic acid; L-alanine-D-glutamate-meso-2,6-diaminoheptanedioate; 4-Hydroxybenzaldehyde; 4-Hydroxybenzoate; L-Alanine; 4-Hydroxy-L-threonine; Chloride; 5-Dehydro-D-gluconate; Dextrin; Starch; L-Arabinose; 4-Aminobutanoate; Acetoacetate; Acetaldehyde; N-Acetyl-D-glucosamine; Acetate; Choline; Phosphate; Acetyl-cystine-bimane; Adenosine; Inosine; Ammonium; L-Cysteine; D-Alanine; L-Glutamine; L-Arginine; AMP; Cys-Gly; N-Acetyl-D-glucosamine(anhydrous)N-Acetylmuramic acid; D Arabinose; Fe3+; L-Lysine; Ornithine; Arsenite; Arsenate; Potassium; L-Proline; Beta-Alanine; Cellobiose; Methanol; Bimane; Butanol; Butanesulfonate; Butanesulfonate; Butyrate (n-C4:0); Benzaldehyde; Benzoate; Calcium; Cellulose (n=4 repeating units); Citrate; Magnesium; Mn2+; Co2+; Zinc; Succinate; Formate; Cold adapted KDO(2)-lipid (A); CMP; CO2; Cu2+; Cu+; O2; L-Glutamate; Cytidine; Diacetyl; Deoxyadenosine; DAMP; Decanoate (n-C10:0); DCMP; Deoxycytidine; 2-Dehydro-3-deoxy-D-gluconate; DGMP; Deoxyguanosine; Dihydroxyacetone; DTMP; Celluose (n=500 repeating units, beta-1,4 glc); Ethanesulfonate; Ethanesulfonate; Ethanol; H2; Fe2+; Enterochelin; Fe-enterobactin; Folate; D-Fructose; Sn-Glycero-3-phosphoethanolamine; Reduced glutathione; D-Gluconate; D Gluconate; D-Glucuronate; Beta-1,3/1,4-glucan (Barley, n=1500, Glc beta1->3,4 Glc); Beta-1,3/1,4-glucan (Barley, n=6, Glc beta1->3,4 Glc); Beta-1,3/1,4-glucan (Barley, n=4, Glc beta1->3,4 Glc); Glycerol 3-phosphate; Glycine betaine; Glycerol; GMP; Guanosine; Guanine; Hydrogen sulfide; Hexanesulfonate; 4-Hydroxyphenylacetate; Hypoxanthine; Taurine; L-Idonate; L-Isoleucine; IMP; Myo-Inositol; Isethionic acid; Isethionate; Alpha L Arabinan; Lactose; Laminaribiose; Laminarin (n=30 repeat units, beta -1,3 glc); Maltoheptaose; Mannobiose (beta-1,4); Mannotetraose; L-Methionine; Undecaprenyl-diphospho-N-acetylmuramoyl-(N-acetylglucosamine)-L-ala-D-glu-meso-2,6-diaminopimeloyl-D-ala-D-ala; Methanesulfonate; NMN; Nitrite; UMP; Nitrate; Uridine; Undecaprenyl diphosphate galactose-rhamnose-mannose-abequose-acetyl; Octanoate (n-C8:0); (R)-Pantothenate; Propionate (n-C3:0); L-Prolinylglycine; Pyridoxine; Pyruvate; Sulfate; L-Valine; Raffinose; D-Ribose; L-Rhamnose; Salmochelin-S4-Fe-III; Salmochelin-S4; D-Sorbitol; Shikimate; Sulfoacetate; Sulfoacetate.

Boundary reactions, extracellular space, both ways: Thiamin; Thymidine; Toluene; Tetradecenoate (n-C14:1); Uracil; Xanthosine 5'-phosphate; Xanthosine; Xylan (12 backbone units, 3 glcur side chain); Xylan (4 backbone units, 1 glcur side chain); Xylan (8 backbone units, 2 glcur side chain); Xylotriose; D-Xylose; Xylobiose.

Boundary reactions, cytosol, leaves the system: 4-Hydroxy-benzyl alcohol; Heme O; (2R,4S)-2-methyl-2,3,3,4-tetrahydroxytetrahydrofuran.